A pathway in Gallus gallus.

Interactions (the order is not curated; it follows the arrows of the diagram):
1. PTGER3:PTGER2:PTGER1:PTGER4 complex -> SRC
2. SRC -> MMP1
3. MMP1 -> EGF
4. EGFR -> KRAS:N-RAS:H-RAS complex
5. KRAS:N-RAS:H-RAS complex -> PIK3CB:PIK3CD:PIK3CG:PIK3CA complex
6. KRAS:N-RAS:H-RAS complex -> BRAF
7. PIK3CB:PIK3CD:PIK3CG:PIK3CA complex -> AKT1:AKT2:AKT3 complex
8. AKT1:AKT2:AKT3 complex -> PTGS2
9. BRAF -> ERK1:MAPK3 complex
10. ERK1:MAPK3 complex -> PTGS2
11. Arachidonic acid -> PTGES2 (promoted by PTGS2)
12. PLA1A -> mitochondria (promoted by ERK1:MAPK3 complex)
13. mitochondria -> Arachidonic acid (promoted by PTGS2)
14. Arachidonic acid -> PTGES2
15. nucleus -> CYP19A1
16. CYP19A1 -> E2
17. E2 -> ESR1:E2 complex
18. ESR1:E2 complex -> SRC
19. ESR1:E2 complex -> ESR1:E2 complex

Genes and proteins (24): ESR1, KRAS, N-RAS, H-RAS, PIK3CB, PIK3CD, PIK3CG, AKT1, AKT2, AKT3, MAPK3, CYP19A1, PTGES2, BRAF, PIK3CA, EGF, PTGS2, EGFR, MMP1, SRC, PLA1A, PTGER3, PTGER2, PTGER4

Metabolites: Arachidonic acid, E2

Pathway name: Relationship between inflammation, COX-2 and EGFR
Gallus gallus pathway, WikiPathways WP4483
This pathway was inferred from Homo sapiens pathway WP4483.gpml (WP4483_r134778) with a 89.0% conversion rate.
Classified as: arachidonic acid metabolic pathway

Arachidonic acid metabolic pathway can be activated by inflammation (stimulus). Arachidonic acid is released from membrane phospholipids by a phospholipase A2 (PLA-2) enzyme and converted to bioactive PGE-2 by COX-2. PGE2 induces transactivation of the EGFR by triggering Src and PGE2, an important regulator of CYP19A1 gene expression, stimulates CYP19A1 activity to increase localized estrogen 17-beta-estradiol (E2). The E2 binds to the classical ER to promote its dimerization and translocation to the nucleus where it modulates the expression of estrogen target genes (COX-2). The interaction of E2 with ER-alpha also activates signaling cascades that promote cell proliferation, such as the activation of c-Src tyrosine kinase (Src). Src activation stimulates a matrix metalloproteinase cascade that culminates in liberating the EGF. The free EGF ligand binds to EGFR family receptors that activate ERK signaling cascade. Cytosolic phospholipase A2 (cPLA) is a substrate for ERK and phosphorylation of cPLA (cPLAp), promoting its association with intracellular membranes such as those of the endoplasmic reticulum and mitochondria releasing lysophospholipids and arachidonic acid from these membranes. COX-2 catalyzes the conversion of arachidonic acid into PGE-2. 

These key molecules and pathways that connect chronic inflammation with inflammation-associated oncogenic transformation could be targeted by drugs or natural products for novel preventive and therapeutic strategies for malignant mesothelioma.

Diagram labels: Stimulus; PLA-2; DNA; Nucleus
References:
- Nuvoli B et al. (2013) Cyclooxygenase-2, epidermal growth factor receptor, and aromatase signaling in inflammation and mesothelioma. Mol Cancer Ther. PMID 23729401